Organism: Equus caballus

Receptors in cell-cell communication lists:
1. EGFR: listed by ConnectomeDB2025; inferred from the human pair; PMID 21368222

Ligand: SPINK1
Protein name: Serine protease inhibitor Kazal-type 1